Pathway: Mycolic acid biosynthesis - Mycobacterium paraintracellulare
KEGG pathway mir00074
Organism: Mycobacterium paraintracellulare (Prokaryotes > Bacteria > Actinomycetota > Mycobacterium)
Derived from the reference map by orthology, which does not show that the pathway is active here.
Class: Metabolism > Lipid metabolism

Mycolic acids are alpha-alkyl, beta-hydroxy long-chain fatty acids, which are essential components of the cell walls of mycobacteria and related bacteria such as Nocardia and Rhodococcus. The structures of mycolic acids are composed of a meromycolic chain and an alpha-branch. Functional groups and carbon chain lengths vary depending on the genus, species and strain levels of bacteria. Corynebacteria also synthesize mycolic acids, called corynomycolic acids, which are shorter and less modified than mycobacterial mycolic acids. In mycobacteria, the biosynthetic pathway starts with de novo synthesis and elongation of fatty acids by FAS I and FAS II, respectively. FAS II products undergo further elongation, desaturation and modification to produce meromycolic acids, while carboxylation of very-long-chain acyl-CoA further elongated by FAS I yields carboxyacyl-CoA (alpha-branch). Mycolic beta-ketoester formed by condensation of the activated meromycolic chain and the carboxylated acyl chain, upon reduction, leads to the mature mycolate, TMM (trehalose monomycolate). Mycolyltransferase (Ag85) then catalyzes the transfer of a mycolate from TMM to the cell wall arabinogalactan and to other TMMs to form mAGP and TDM (trehalose dimycolate), respectively.

## Meromycolic acid biosynthesis, initiation and elongation FAS II (KasA and KasB) (module M00886, complete in this genome)
Step 1: Acetyl-CoA => Malonyl-CoA. ATP + Acetyl-CoA + HCO3- <=> ADP + Orthophosphate + Malonyl-CoA (R00742, EC 6.4.1.2). Catalysed by acetyl-CoA/propionyl-CoA/long-chain acyl-CoA carboxylase, biotin carboxylase, biotin carboxyl carrier protein: OCQ_42490; acetyl-CoA/propionyl-CoA carboxylase carboxyl transferase subunit: OCQ_20870.
Step 2: Malonyl-CoA + Acyl-carrier protein => Malonyl-[acyl-carrier protein]. Malonyl-CoA + Acyl-carrier protein <=> CoA + Malonyl-[acyl-carrier protein] (R01626, EC 2.3.1.39, 2.3.1.-). Catalysed by [acyl-carrier-protein] S-malonyltransferase: OCQ_20920, OCQ_45200; fatty acid synthase, bacteria type: OCQ_14840.
Step 3: Long-chain acyl-CoA + Malonyl-[acyl-carrier protein] => Long-chain 3-oxoacyl-[acyl-carrier protein]. Long-chain acyl-CoA + Malonyl-[acyl-carrier protein] <=> Long-chain 3-oxoacyl-[acyl-carrier protein] + CoA + CO2 (R13257, EC 2.3.1.301). Catalysed by mycobacterial beta-ketoacyl-[acyl-carrier protein] synthase III: OCQ_46100.
Step 4: From the product of step 2: Long-chain acyl-[acyl-carrier protein] + Malonyl-[acyl-carrier protein] => Long-chain 3-oxoacyl-[acyl-carrier protein]. Long-chain acyl-[acyl-carrier protein] + Malonyl-[acyl-carrier protein] <=> Long-chain 3-oxoacyl-[acyl-carrier protein] + CO2 + Acyl-carrier protein (R13258, EC 2.3.1.293). Catalysed by meromycolic acid 3-oxoacyl-[acyl-carrier protein] synthase I: OCQ_20900.
Step 5: Long-chain 3-oxoacyl-[acyl-carrier protein] => Long-chain (3R)-3-hydroxyacyl-[acyl-carrier protein]. Long-chain (3R)-3-hydroxyacyl-[acyl-carrier protein] + NADP+ <=> Long-chain 3-oxoacyl-[acyl-carrier protein] + NADPH + H+ (R13259, EC 1.1.1.-). Catalysed by meromycolic acid 3-oxoacyl-[acyl-carrier protein] reductase: OCQ_32090.
Step 6: Long-chain (3R)-3-hydroxyacyl-[acyl-carrier protein] => Long-chain trans-2-enoyl-[acyl-carrier protein]. Long-chain (3R)-3-hydroxyacyl-[acyl-carrier protein] <=> Long-chain trans-2-enoyl-[acyl-carrier protein] + H2O (R13260, EC 4.2.1.-). Catalysed by meromycolic acid (3R)-3-hydroxyacyl-[acyl-carrier protein] dehydratase HadA: OCQ_45360; meromycolic acid (3R)-3-hydroxyacyl-[acyl-carrier protein] dehydratase HadB: OCQ_45350.
Step 7: Long-chain trans-2-enoyl-[acyl-carrier protein] => Long-chain acyl-[acyl-carrier protein]. Long-chain acyl-[acyl-carrier protein] + NAD+ <=> Long-chain trans-2-enoyl-[acyl-carrier protein] + NADH + H+ (R13261, EC 1.3.1.118). Catalysed by meromycolic acid enoyl-[acyl-carrier protein] reductase: OCQ_32080.
Step 8: From the product of step 2: Very-long-chain acyl-[acyl-carrier protein] + Malonyl-[acyl-carrier protein] => Very-long-chain 3-oxoacyl-[acyl-carrier protein]. Very-long-chain acyl-[acyl-carrier protein] + Malonyl-[acyl-carrier protein] <=> Very-long-chain 3-oxoacyl-[acyl-carrier protein] + CO2 + Acyl-carrier protein (R13262, EC 2.3.1.293). Catalysed by meromycolic acid 3-oxoacyl-[acyl-carrier protein] synthase I: OCQ_20900.
Step 9: Very-long-chain 3-oxoacyl-[acyl-carrier protein] => Very-long-chain (3R)-3-hydroxyacyl-[acyl-carrier protein]. Very-long-chain (3R)-3-hydroxyacyl-[acyl-carrier protein] + NADP+ <=> Very-long-chain 3-oxoacyl-[acyl-carrier protein] + NADPH + H+ (R13263, EC 1.1.1.-). Catalysed by meromycolic acid 3-oxoacyl-[acyl-carrier protein] reductase: OCQ_32090.
Step 10: Very-long-chain (3R)-3-hydroxyacyl-[acyl-carrier protein] => Very-long-chain trans-2-enoyl-[acyl-carrier protein]. Very-long-chain (3R)-3-hydroxyacyl-[acyl-carrier protein] <=> Very-long-chain trans-2-enoyl-[acyl-carrier protein] + H2O (R13264, EC 4.2.1.-). Catalysed by meromycolic acid (3R)-3-hydroxyacyl-[acyl-carrier protein] dehydratase HadA: OCQ_45360; meromycolic acid (3R)-3-hydroxyacyl-[acyl-carrier protein] dehydratase HadB: OCQ_45350.
Step 11: Very-long-chain trans-2-enoyl-[acyl-carrier protein] => Very-long-chain acyl-[acyl-carrier protein]. Very-long-chain acyl-[acyl-carrier protein] + NAD+ <=> Very-long-chain trans-2-enoyl-[acyl-carrier protein] + NADH + H+ (R13265, EC 1.3.1.118). Catalysed by meromycolic acid enoyl-[acyl-carrier protein] reductase: OCQ_32080.
Step 12: From the product of step 2: Ultra-long-chain mono-unsaturated acyl-[acyl-carrier protein] + Malonyl-[acyl-carrier protein] => Ultra-long-chain mono-unsaturated 3-oxo-fatty acyl-[acyl-carrier protein]. Ultra-long-chain mono-unsaturated acyl-[acyl-carrier protein] + Malonyl-[acyl-carrier protein] <=> Ultra-long-chain mono-unsaturated 3-oxo-fatty acyl-[acyl-carrier protein] + CO2 + Acyl-carrier protein (R13266, EC 2.3.1.293). Catalysed by meromycolic acid 3-oxoacyl-[acyl-carrier protein] synthase I: OCQ_20900.
Step 13: Ultra-long-chain mono-unsaturated 3-oxo-fatty acyl-[acyl-carrier protein] => Ultra-long-chain mono-unsaturated (3R)-3-hydroxyacyl-[acyl-carrier protein]. Ultra-long-chain mono-unsaturated (3R)-3-hydroxyacyl-[acyl-carrier protein] + NADP+ <=> Ultra-long-chain mono-unsaturated 3-oxo-fatty acyl-[acyl-carrier protein] + NADPH + H+ (R13267, EC 1.1.1.-). Catalysed by meromycolic acid 3-oxoacyl-[acyl-carrier protein] reductase: OCQ_32090.
Step 14: Ultra-long-chain mono-unsaturated (3R)-3-hydroxyacyl-[acyl-carrier protein] => Ultra-long-chain mono-unsaturated trans-2-enoyl-[acyl-carrier protein]. Ultra-long-chain mono-unsaturated (3R)-3-hydroxyacyl-[acyl-carrier protein] <=> Ultra-long-chain mono-unsaturated trans-2-enoyl-[acyl-carrier protein] + H2O (R13268, EC 4.2.1.-). Catalysed by meromycolic acid (3R)-3-hydroxyacyl-[acyl-carrier protein] dehydratase HadA: OCQ_45360; meromycolic acid (3R)-3-hydroxyacyl-[acyl-carrier protein] dehydratase HadB: OCQ_45350.
Step 15: Ultra-long-chain mono-unsaturated trans-2-enoyl-[acyl-carrier protein] => Ultra-long-chain mono-unsaturated acyl-[acyl-carrier protein]. Ultra-long-chain mono-unsaturated acyl-[acyl-carrier protein] + NAD+ <=> Ultra-long-chain mono-unsaturated trans-2-enoyl-[acyl-carrier protein] + NADH + H+ (R13269, EC 1.3.1.118). Catalysed by meromycolic acid enoyl-[acyl-carrier protein] reductase: OCQ_32080.
Step 16: From the product of step 2: Ultra-long-chain di-unsaturated acyl-[acyl-carrier protein] + Malonyl-[acyl-carrier protein] => Ultra-long-chain di-unsaturated 3-oxo-fatty acyl-[acyl-carrier protein]. Ultra-long-chain di-unsaturated acyl-[acyl-carrier protein] + Malonyl-[acyl-carrier protein] <=> Ultra-long-chain di-unsaturated 3-oxo-fatty acyl-[acyl-carrier protein] + CO2 + Acyl-carrier protein (R13270, EC 2.3.1.294). Catalysed by meromycolic acid 3-oxoacyl-[acyl-carrier protein] synthase II: OCQ_20880, OCQ_43360.
Step 17: Ultra-long-chain di-unsaturated 3-oxo-fatty acyl-[acyl-carrier protein] => Ultra-long-chain di-unsaturated (3R)-3-hydroxyacyl-[acyl-carrier protein]. Ultra-long-chain di-unsaturated (3R)-3-hydroxyacyl-[acyl-carrier protein] + NADP+ <=> Ultra-long-chain di-unsaturated 3-oxo-fatty acyl-[acyl-carrier protein] + NADPH + H+ (R13271, EC 1.1.1.-). Catalysed by meromycolic acid 3-oxoacyl-[acyl-carrier protein] reductase: OCQ_32090.
Step 18: Ultra-long-chain di-unsaturated (3R)-3-hydroxyacyl-[acyl-carrier protein] => Ultra-long-chain di-unsaturated trans-2-enoyl-[acyl-carrier protein]. Ultra-long-chain di-unsaturated (3R)-3-hydroxyacyl-[acyl-carrier protein] <=> Ultra-long-chain di-unsaturated trans-2-enoyl-[acyl-carrier protein] + H2O (R13272, EC 4.2.1.-). Catalysed by meromycolic acid (3R)-3-hydroxyacyl-[acyl-carrier protein] dehydratase HadB: OCQ_45350; meromycolic acid (3R)-3-hydroxyacyl-[acyl-carrier protein] dehydratase HadC: OCQ_45340; meromycolic acid (3R)-3-hydroxyacyl-[acyl-carrier protein] dehydratase HadD: OCQ_46460.
Step 19: Ultra-long-chain di-unsaturated trans-2-enoyl-[acyl-carrier protein] => Ultra-long-chain di-unsaturated acyl-[acyl-carrier protein]. Ultra-long-chain di-unsaturated acyl-[acyl-carrier protein] + NAD+ <=> Ultra-long-chain di-unsaturated trans-2-enoyl-[acyl-carrier protein] + NADH + H+ (R13273, EC 1.3.1.118). Catalysed by meromycolic acid enoyl-[acyl-carrier protein] reductase: OCQ_32080.

## Mycolic acid biosynthesis, meromycolic acid + alpha-carboxyacyl-CoA + trehalose => TMM => TDM/mAGP/GMM (module M00887, complete in this genome)
Step 1: Very-long-chain acyl-CoA => Very-long-chain alpha-carboxyacyl-CoA. ATP + Very-long-chain acyl-CoA + HCO3- <=> ADP + Orthophosphate + Very-long-chain alpha-carboxyacyl-CoA (R13256, EC 6.4.1.-). Catalysed by acetyl-CoA/propionyl-CoA/long-chain acyl-CoA carboxylase, biotin carboxylase, biotin carboxyl carrier protein: OCQ_42490; long-chain acyl-CoA carboxylase carboxyl transferase subunit: OCQ_02220; propionyl-CoA/long-chain acyl-CoA carboxylase carboxyl transferase subunit: OCQ_42440; acyl-CoA carboxylase epsilon subunit: OCQ_42450.
Step 2: New starting compound: Meromycolic acid => Meromycoloyl-[acp Pks13]. ATP + Meromycolic acid + Acyl-carrier protein <=> AMP + Diphosphate + Meromycoloyl-[acp Pks13] (R13274, EC 6.2.1.-). Catalysed by fatty acyl-AMP ligase FadD32: OCQ_02200.
Step 3: Meromycoloyl-[acp Pks13] + Very-long-chain alpha-carboxyacyl-CoA + alpha,alpha-Trehalose => Trehalose mycolic-beta-ketoester. Meromycoloyl-[acp] + Very-long-chain alpha-carboxyacyl-CoA + alpha,alpha-Trehalose <=> Trehalose mycolic-beta-ketoester + CoA + CO2 + Acyl-carrier protein (R13275). Catalysed by polyketide synthase 13: OCQ_02210.
Step 4: Trehalose mycolic-beta-ketoester => Trehalose monomycolate. Trehalose monomycolate + NADP+ <=> Trehalose mycolic-beta-ketoester + NADPH + H+ (R13276). Catalysed by mycolic acid reductase: OCQ_14990.
Step 5: Trehalose monomycolate => Trehalose dimycolate. 2 Trehalose monomycolate <=> alpha,alpha-Trehalose + Trehalose dimycolate (R13277, EC 2.3.1.122). Catalysed by diacylglycerol O-acyltransferase / trehalose O-mycolyltransferase / mycolyltransferase Ag85: OCQ_02170, OCQ_25060, OCQ_51120.
Step 6: From the product of step 4: Trehalose monomycolate => mAGP. Trehalose monomycolate + AGP <=> alpha,alpha-Trehalose + mAGP (R13278, EC 2.3.1.-). Catalysed by diacylglycerol O-acyltransferase / trehalose O-mycolyltransferase / mycolyltransferase Ag85: OCQ_02170, OCQ_25060, OCQ_51120.
Step 7: From the product of step 4: Trehalose monomycolate + D-Glucose => Glucose monomycolate. Trehalose monomycolate + D-Glucose <=> alpha,alpha-Trehalose + Glucose monomycolate (R13280, EC 2.3.1.-). Catalysed by diacylglycerol O-acyltransferase / trehalose O-mycolyltransferase / mycolyltransferase Ag85: OCQ_02170, OCQ_25060, OCQ_51120.

## Further reactions
* Trehalose dimycolate => Mycolic acid. Trehalose dimycolate + H2O <=> Mycolic acid + Trehalose monomycolate (R13279). Catalysed by trehalose dimycolate hydrolase: OCQ_42770; trehalose dimycolate hydrolase: OCQ_43960.
* Apo-[acyl-carrier protein] => Acyl-carrier protein. CoA + Apo-[acyl-carrier protein] <=> Adenosine 3',5'-bisphosphate + Acyl-carrier protein (R01625, EC 2.7.8.7). Catalysed by holo-[acyl-carrier protein] synthase: OCQ_14850; enterobactin synthetase component D / holo-[acyl-carrier protein] synthase: OCQ_36320.

## Other genes on the map
* /: holo-[acyl-carrier protein] synthase [EC:6.3.2.14 2.7.8.7]
* OCQ_00260: acyl carrier protein [K02078]
* OCQ_20910: acyl carrier protein [K02078]
* OCQ_25600: acyl carrier protein [K02078]
* OCQ_06900: fatty acid desaturase [K03921; EC 1.14.19.2, 1.14.19.11, 1.14.19.26]
* OCQ_11230: desA2 [K03922; EC 1.14.19.2, 1.14.19.-]
* OCQ_46800: methoxy mycolic acid synthase 1 [K26590; EC 2.1.1.-]
* OCQ_46790: umaA2 [K26591]
* OCQ_45270: mmaA4 [K26592]
* OCQ_45480: cyclopropane-fatty-acyl-phospholipid synthase 1 [K26595]
* OCQ_45260: methoxy mycolic acid synthase 1 [K26594; EC 2.1.1.-]
* OCQ_46470: cyclopropane-fatty-acyl-phospholipid synthase 2 [K26596]
* OCQ_51010: hypothetical protein [K00120; EC 1.1.98.-]

## Modules complete in this genome
* Mycolic acid biosynthesis, meromycolic acid + alpha-carboxyacyl-CoA + trehalose => TMM => TDM/mAGP/GMM (M00887)
* Meromycolic acid biosynthesis, initiation and elongation FAS II (KasA) (M00885)
* Meromycolic acid biosynthesis, initiation and elongation FAS II (KasA and KasB) (M00886)
